A KEGG organism pathway
Organism: Campylobacter upsaliensis (Prokaryotes > Bacteria > Campylobacterota > Campylobacter)
Genes are placed on KEGG's reference pathway by orthology. The organism may not use every step.

Genes:
  fliE (CUP3940_0752): flagellar proximal rod protein FliE [K02408]
  fliF (CUP3940_1098): flagellar inner membrane MS-ring protein FliF [K02409]
  fliG (CUP3940_1097): flagellar motor switch C-ring protein FliG [K02410]
  fliH (CUP3940_1096): flagellar export apparatus, cytoplasmic ATPase complex, FliH component [K02411]
  fliI (CUP3940_1388): flagellar export apparatus, cytoplasmic ATPase complex, FliI component [K02412; EC 7.4.2.8]
  fliKII (CUP3940_0131): flagellar hook-length control protein FliK [K02414]
  fliL (CUP3940_1513): flagellar motor-associated protein FliL [K02415]
  fliM (CUP3940_0639): flagellar motor switch C-ring protein FliM [K02416]
  fliY (CUP3940_0640): flagellar motor switch C-ring protein FliY [K02417]
  fliN (CUP3940_0910): flagellar motor switch C-ring protein FliN [K02417]
  fliP (CUP3940_0763): flagellar export apparatus, transmembrane gate complex, FliP component [K02419]
  fliQ (CUP3940_1558): flagellar export apparatus, transmembrane gate complex, FliQ component [K02420]
  fliR (CUP3940_1203): flagellar export apparatus, transmembrane gate complex, FliR component [K02421]
  flhA (CUP3940_0799): flagellar export apparatus, transmembrane gate complex, FlhA component [K02400]
  flhB (CUP3940_1081): flagellar export apparatus, transmembrane gate complex, FlhB component [K02401]
  flgA (CUP3940_1245): flagellar P-ring chaperone FlgA [K02386]
  flgB (CUP3940_0750): flagellar proximal rod protein FlgB [K02387]
  flgC (CUP3940_0751): flagellar proximal rod protein FlgC [K02388]
  flgD (CUP3940_0132): flagellar hook assembly protein [K02389]
  flgE (CUP3940_0133): flagellar hook protein [K02390]
  flgE2 (CUP3940_1635): flagellar hook protein, epsilonproteobacterial variant [K02390]
  flgF (CUP3940_0234): flagellar distal rod protein FlgF [K02391]
  flgG (CUP3940_0233): flagellar distal rod protein FlgG [K02392]
  flgH (CUP3940_0850): flagellar outer membrane L-ring protein FlgH [K02393]
  flgI (CUP3940_1483): flagellar peptidoglycan-localized P-ring protein FlgI [K02394]
  CUP3940_1482: putative flagellar rod assembly protein FlgJ [K02395]
  flgK (CUP3940_1479): proximal flagellar hook-filament junction protein [K02396]
  flgL (CUP3940_0685): distal flagellar hook-filament junction protein [K02397]
  flgP (CUP3940_1149): basal disk protein FlgP [K09860]
  flgQ (CUP3940_1148): putative basal disk-associated protein FlgQ [K24346]
  flaB (CUP3940_0093): flagellin [K02406]
  flaC (CUP3940_0652): flagellar secreted protein [K02406]
  flaA (CUP3940_1474): flagellin [K02406]
  fliD (CUP3940_0451): flagellar filament cap protein [K02407]
  fliS (CUP3940_0450): flagellar chaperone FliS [K02422]
  motA (CUP3940_1231): flagellar motor stator protein [K02556]
  motB (CUP3940_1232): flagellar motor stator protein [K02557]
  rpoD (CUP3940_1234): RNA polymerase sigma70 factor [K03086]
  rpoN (CUP3940_0849): RNA polymerase sigma54 factor [K03092]
  fliA (CUP3940_0638): RNA polymerase sigma28 factor [K02405]

This pathway is Flagellar assembly - Campylobacter upsaliensis.
KEGG pathway cux02040
Class: Cellular Processes > Cell motility
